Pathway: Citrate cycle (TCA cycle) - Methanomicrobium antiquum
KEGG pathway manq00020
Organism: Methanomicrobium antiquum (Prokaryotes > Archaea > Methanobacteriota > Methanomicrobium)
Derived from the reference map by orthology, which does not show that the pathway is active here.
Class: Metabolism > Carbohydrate metabolism

The citrate cycle (TCA cycle, Krebs cycle) is an important aerobic pathway for the final steps of the oxidation of carbohydrates and fatty acids. The cycle starts with acetyl-CoA, the activated form of acetate, derived from glycolysis and pyruvate oxidation for carbohydrates and from beta oxidation of fatty acids. The two-carbon acetyl group in acetyl-CoA is transferred to the four-carbon compound of oxaloacetate to form the six-carbon compound of citrate. In a series of reactions two carbons in citrate are oxidized to CO2 and the reaction pathway supplies NADH for use in the oxidative phosphorylation and other metabolic processes. The pathway also supplies important precursor metabolites including 2-oxoglutarate. At the end of the cycle the remaining four-carbon part is transformed back to oxaloacetate. According to the genome sequence data, many organisms seem to lack genes for the full cycle, but contain genes for specific segments.

Citrate cycle, second carbon oxidation, 2-oxoglutarate => oxaloacetate (module M00011, partly present)
1) 2-Oxoglutarate + Enzyme N6-(lipoyl)lysine => [Dihydrolipoyllysine-residue succinyltransferase] S-succinyldihydrolipoyllysine. Reaction R00621 then R03316 or R01700. No gene is listed for this step.
2) [Dihydrolipoyllysine-residue succinyltransferase] S-succinyldihydrolipoyllysine <=> Succinyl-CoA + Enzyme N6-(dihydrolipoyl)lysine. Reaction R02570. No gene is listed for this step.
3) Enzyme N6-(dihydrolipoyl)lysine <=> Enzyme N6-(lipoyl)lysine. Enzyme N6-(dihydrolipoyl)lysine + NAD+ <=> Enzyme N6-(lipoyl)lysine + NADH + H+ (R07618, EC 1.8.1.4). Catalysed by dihydrolipoyl dehydrogenase: L1994_00190.
- Alternative to steps 1-2: 2-Oxoglutarate <=> Succinyl-CoA. 2 Reduced ferredoxin + Succinyl-CoA + CO2 + 2 H+ <=> 2 Oxidized ferredoxin + 2-Oxoglutarate + CoA (R01197, EC 1.2.7.11, 1.2.7.3). Catalysed by 2-oxoglutarate/2-oxoacid ferredoxin oxidoreductase subunit alpha: L1994_02510; 2-oxoglutarate/2-oxoacid ferredoxin oxidoreductase subunit beta: L1994_02515; 2-oxoglutarate ferredoxin oxidoreductase subunit delta: L1994_02505; 2-oxoglutarate ferredoxin oxidoreductase subunit gamma: L1994_02520.
4) Succinyl-CoA <=> Succinate. ATP + Succinate + CoA <=> ADP + Orthophosphate + Succinyl-CoA (R00405, EC 6.2.1.5). Catalysed by succinyl-CoA synthetase alpha subunit: sucD (L1994_02530); succinyl-CoA synthetase beta subunit: sucC (L1994_02525).
5) Succinate <=> Fumarate. Reaction R02164. No gene is listed for this step.
6) Fumarate <=> (S)-Malate. (S)-Malate <=> Fumarate + H2O (R01082, EC 4.2.1.2). Catalysed by fumarate hydratase subunit alpha: L1994_02495; fumarate hydratase subunit beta: L1994_02500.
7) (S)-Malate <=> Oxaloacetate. (S)-Malate + NAD+ <=> Oxaloacetate + NADH + H+ (R00342, EC 1.1.1.37). Catalysed by malate dehydrogenase: L1994_06665, L1994_10190.

Further reactions
- Pyruvate <=> Acetyl-CoA. 2 Reduced ferredoxin + Acetyl-CoA + CO2 + 2 H+ <=> 2 Oxidized ferredoxin + Pyruvate + CoA (R01196, EC 1.2.7.1, 1.2.7.11). Catalysed by pyruvate ferredoxin oxidoreductase alpha subunit: porA (L1994_00445), porA (L1994_08590); pyruvate ferredoxin oxidoreductase beta subunit: L1994_00450, L1994_08595; pyruvate ferredoxin oxidoreductase delta subunit: L1994_00440, L1994_08580; pyruvate ferredoxin oxidoreductase gamma subunit: L1994_00435, L1994_08585; 2-oxoglutarate/2-oxoacid ferredoxin oxidoreductase subunit alpha: L1994_02510; 2-oxoglutarate/2-oxoacid ferredoxin oxidoreductase subunit beta: L1994_02515.
- Pyruvate => Oxaloacetate. ATP + Pyruvate + HCO3- <=> ADP + Orthophosphate + Oxaloacetate (R00344, EC 6.4.1.1). Catalysed by pyruvate carboxylase subunit A: L1994_04515; pyruvate carboxylase subunit B: L1994_04510.

Compounds on the reference map, across all species
Pyruvate; Acetyl-CoA; 2-Oxoglutarate; Oxaloacetate; Succinate; Thiamin diphosphate; Phosphoenolpyruvate; Succinyl-CoA; Fumarate; (S)-Malate; Citrate; Isocitrate; cis-Aconitate; 2-(alpha-Hydroxyethyl)thiamine diphosphate; Oxalosuccinate; 3-Carboxy-1-hydroxypropyl-ThPP; Enzyme N6-(lipoyl)lysine; Enzyme N6-(dihydrolipoyl)lysine; [Dihydrolipoyllysine-residue succinyltransferase] S-succinyldihydrolipoyllysine; [Dihydrolipoyllysine-residue acetyltransferase] S-acetyldihydrolipoyllysine

Modules complete in this genome
- Pyruvate oxidation, pyruvate => acetyl-CoA (M00307)

Related pathways
- Glycolysis / Gluconeogenesis; Fatty acid biosynthesis; Fatty acid degradation; Oxidative phosphorylation; Arginine biosynthesis; Alanine, aspartate and glutamate metabolism; Valine, leucine and isoleucine degradation; Tyrosine metabolism; D-Amino acid metabolism; Glyoxylate and dicarboxylate metabolism
